A KEGG organism pathway
Organism: Ruania alkalisoli (Prokaryotes > Bacteria > Actinomycetota > Ruania)
The steps and any description are KEGG's general ones. This genome's genes are matched to them by orthology.

Interactions and regulation (reference wiring, genes placed by orthology)
  Key: -> activation, -| inhibition, => induced expression, =| repressed expression, --- binding, -+- dissociation, ..> indirect effect, -/- lost interaction, ... state change.
  Orthophosphate is linked to the complex of IM660_16330 [pstB] + pstA + pstC + pstS/IM660_05345 [pstS] (relation type not given)
  Orthophosphoric monoester is linked to the complex of phnC + phnE + phnD (relation type not given)
  Teichoic acid is linked to IM660_14000 [tagG] (relation type not given)
  Lipo-oligosaccharide is linked to the complex of IM660_00195 [nodI] + IM660_00200 [nodJ]/IM660_00205 [nodJ] (relation type not given)
  Thiamine is linked to the complex of IM660_17545 [thiQ] + IM660_17550 [thiP] + IM660_17555 [thiB] (relation type not given)
  Fe3+ is linked to the complex of IM660_17620 [afuC]/IM660_09300 [afuC] + IM660_17625 [afuB]/IM660_09295 [afuB] + IM660_17630 [afuA]/IM660_09290 [afuA] (relation type not given)
  Molybdate is linked to the complex of IM660_04105 [modC] + modB + modA (relation type not given)
  L-Glutamate is linked to the complex of IM660_07755 [gluA] + IM660_07740 [gluD] + IM660_07745 [gluC] + IM660_07750 [gluB] (relation type not given)
  Maltose/Maltodextrin is linked to ugpC (relation type not given)
  Betaine/Choline/L-Proline is linked to the complex of IM660_19455 [proV] + IM660_19450 [proW] + IM660_19445 [proX] (relation type not given)
  Betaine/Choline/L-Proline is linked to the complex of IM660_07300 [opuA] + IM660_07290 [opuBD]/IM660_07295 [opuBD] + IM660_07285 [opuC] (relation type not given)
  Galactose oligosaccharide/Cyclomaltodextrin/Maltodextrin is linked to ugpC (relation type not given)
  Melibiose/Raffinose/Isomaltotriose is linked to the complex of ugpC + IM660_16585 [msmG] group (IM660_16585 [msmG], IM660_17680 [msmG], IM660_18380 [msmG], IM660_18625 [msmG], IM660_18675 [msmG], IM660_00085 [msmG], IM660_00125 [msmG], IM660_02295 [msmG], IM660_03140 [msmG], IM660_11465 [msmG]) + IM660_17675 [msmF] group (IM660_17675 [msmF], IM660_18375 [msmF], IM660_18680 [msmF], IM660_00080 [msmF], IM660_00120 [msmF], IM660_02290 [msmF], IM660_03135 [msmF], IM660_03800 [msmF], IM660_11460 [msmF]) + IM660_16575 [msmE] group (IM660_16575 [msmE], IM660_17670 [msmE], IM660_18370 [msmE], IM660_18685 [msmE], IM660_19135 [msmE], IM660_00075 [msmE], IM660_00115 [msmE], IM660_00245 [msmE], IM660_02285 [msmE], IM660_03130 [msmE], IM660_11455 [msmE]) (relation type not given)
  Mannitol/D-Sorbitol is linked to the complex of ugpC + IM660_06520 [smoG] + IM660_06515 [smoF] + IM660_06510 [smoE] (relation type not given)
  D-Methionine is linked to the complex of IM660_06035 [metN] + IM660_06040 [metI] + IM660_06030 [metQ] (relation type not given)
  Sucrose/Maltose/alpha,alpha-Trehalose is linked to the complex of IM660_18975 [aglE] + ugpC + IM660_18965 [aglG] + IM660_18970 [aglF] (relation type not given)
  Digalacturonate is linked to the complex of IM660_13260 [aguG] + IM660_13265 [aguF] + IM660_13270 [aguE] (relation type not given)
  Aldotetraouronic acid is linked to the complex of IM660_14755 [lplC] group (IM660_14755 [lplC], IM660_17780 [lplC], IM660_18010 [lplC], IM660_00345 [lplC], IM660_00725 [lplC], IM660_00825 [lplC], IM660_01555 [lplC], IM660_03560 [lplC], IM660_04925 [lplC], IM660_18495 [lplC]) + IM660_14750 [lplB] group (IM660_14750 [lplB], IM660_17775 [lplB], IM660_18005 [lplB], IM660_18500 [lplB], IM660_00340 [lplB], IM660_00720 [lplB], IM660_00820 [lplB], IM660_01550 [lplB], IM660_03555 [lplB], IM660_04920 [lplB]) + IM660_14770 [lplA] group (IM660_14770 [lplA], IM660_18015 [lplA], IM660_18490 [lplA], IM660_00320 [lplA], IM660_00730 [lplA], IM660_00815 [lplA], IM660_01560 [lplA], IM660_03565 [lplA], IM660_04900 [lplA], IM660_17785 [lplA]) (relation type not given)
  Oligopeptide is linked to the complex of IM660_17345 [oppC] + IM660_17350 [oppB] + IM660_17355 [oppA] (relation type not given)
  N-Acetyl-D-glucosamine is linked to the complex of IM660_09045 [ngcG] + IM660_09040 [ngcF] + ngcE (relation type not given)
  Glutathione is linked to the complex of IM660_14470 [gsiD] + IM660_14475 [gsiC] + IM660_14480 [gsiB] (relation type not given)
  Cellobiose is linked to the complex of ugpC + IM660_02820 [cebG] + IM660_02825 [cebF] + IM660_02830 [cebE] (relation type not given)
  Chitobiose is linked to the complex of IM660_14800 [chiG] + IM660_14805 [chiF] + IM660_14810 [chiE] (relation type not given)
  alpha-1,5-L-Arabinobiose/alpha-1,5-L-Arabinotriose/alpha-1,5-L-Arabinotetraose is linked to ugpC (relation type not given)
  Chitobiose is linked to ugpC (relation type not given)
  Coelichelin/Fe-enterobactin is linked to the complex of IM660_11425 [fagD] + IM660_11420 [fepD] + IM660_11410 [fepC] + IM660_11415 [fepG] (relation type not given)
  Fe(III)hydroxamate is linked to the complex of IM660_19615 [fhuD] + IM660_19610 [fhuB] + IM660_19620 [fhuC] (relation type not given)
  D-Glucose/D-Mannose is linked to ugpC (relation type not given)
  Adenosine/Inosine/Uridine is linked to the complex of IM660_05520 [bmpA] + IM660_05535 [nupC] + IM660_05525 [nupA] + IM660_05530 [nupB] (relation type not given)
  Zinc cation is linked to the complex of IM660_10890 [znuC] + IM660_10895 [znuB] + IM660_16810 [znuA]/IM660_10885 [znuA] (relation type not given)
  Zinc cation/Manganese/Fe2+ is linked to the complex of IM660_19425 [troB] + IM660_19435 [troD] + IM660_19430 [troC] + IM660_19420 [troA] (relation type not given)
  D-Xylose is linked to IM660_18320 [xylG] (relation type not given)
  AI-2/D-Ribose/D-Xylose is linked to the complex of IM660_00540 [rbsA] + IM660_00545 [rbsC] + IM660_00550 [rbsB] (relation type not given)
  Biotin is linked to IM660_00845 [bioY] (relation type not given)
  Biotin is linked to the complex of IM660_04295 [ecfT]/IM660_13085 [ecfT] + IM660_00845 [bioY] (relation type not given)
  sn-Glycerol 3-phosphate is linked to the complex of IM660_09390 [ugpE] + IM660_09395 [ugpA] + IM660_09385 [ugpB] (relation type not given)

Genes
  modA (IM660_04095): molybdate ABC transporter substrate-binding protein [K02020]
  modB (IM660_04100): molybdate ABC transporter permease subunit [K02018]
  IM660_04105: ATP-binding cassette domain-containing protein [K02017; EC 7.3.2.5]
  IM660_17630: iron ABC transporter substrate-binding protein [K02012]
  IM660_09290: extracellular solute-binding protein [K02012]
  IM660_17625: iron ABC transporter permease [K02011]
  IM660_09295: iron ABC transporter permease [K02011]
  IM660_17620: ABC transporter ATP-binding protein [K02010; EC 7.2.2.7]
  IM660_09300: ABC transporter ATP-binding protein [K02010; EC 7.2.2.7]
  IM660_17555: thiamine ABC transporter substrate-binding protein [K02064]
  IM660_17550: iron ABC transporter permease [K02063]
  IM660_17545: ABC transporter ATP-binding protein [K02062; EC 7.6.2.15]
  IM660_19445: glycine betaine ABC transporter substrate-binding protein [K02002]
  IM660_19450: ABC transporter permease subunit [K02001]
  IM660_19455: glycine betaine/L-proline ABC transporter ATP-binding protein [K02000; EC 7.6.2.9]
  IM660_07285: ABC transporter substrate-binding protein [K05845]
  IM660_07290: ABC transporter permease [K05846]
  IM660_07295: ABC transporter permease [K05846]
  IM660_07300: ATP-binding cassette domain-containing protein [K05847; EC 7.6.2.9]
  ugpC (IM660_17205): sn-glycerol-3-phosphate ABC transporter ATP-binding protein UgpC [K10112; EC 7.5.2.-]
  ugpC (IM660_03890): sn-glycerol-3-phosphate ABC transporter ATP-binding protein UgpC [K10112; EC 7.5.2.-]
  IM660_16575: extracellular solute-binding protein [K10117]
  IM660_17670: extracellular solute-binding protein [K10117]
  IM660_18370: carbohydrate ABC transporter substrate-binding protein [K10117]
  IM660_18685: extracellular solute-binding protein [K10117]
  IM660_19135: extracellular solute-binding protein [K10117]
  IM660_00075: carbohydrate ABC transporter substrate-binding protein [K10117]
  IM660_00115: carbohydrate ABC transporter substrate-binding protein [K10117]
  IM660_00245: carbohydrate ABC transporter substrate-binding protein [K10117]
  IM660_02285: extracellular solute-binding protein [K10117]
  IM660_03130: extracellular solute-binding protein [K10117]
  IM660_11455: extracellular solute-binding protein [K10117]
  IM660_17675: sugar ABC transporter permease [K10118]
  IM660_18375: sugar ABC transporter permease [K10118]
  IM660_18680: sugar ABC transporter permease [K10118]
  IM660_00080: sugar ABC transporter permease [K10118]
  IM660_00120: sugar ABC transporter permease [K10118]
  IM660_02290: sugar ABC transporter permease [K10118]
  IM660_03135: sugar ABC transporter permease [K10118]
  IM660_03800: sugar ABC transporter permease [K10118]
  IM660_11460: sugar ABC transporter permease [K10118]
  IM660_16585: carbohydrate ABC transporter permease [K10119]
  IM660_17680: carbohydrate ABC transporter permease [K10119]
  IM660_18380: carbohydrate ABC transporter permease [K10119]
  IM660_18625: carbohydrate ABC transporter permease [K10119]
  IM660_18675: carbohydrate ABC transporter permease [K10119]
  IM660_00085: carbohydrate ABC transporter permease [K10119]
  IM660_00125: carbohydrate ABC transporter permease [K10119]
  IM660_02295: carbohydrate ABC transporter permease [K10119]
  IM660_03140: carbohydrate ABC transporter permease [K10119]
  IM660_11465: carbohydrate ABC transporter permease [K10119]
  IM660_06510: sugar ABC transporter substrate-binding protein [K10227]
  IM660_06515: sugar ABC transporter permease [K10228]
  IM660_06520: carbohydrate ABC transporter permease [K10229]
  IM660_18975: carbohydrate ABC transporter substrate-binding protein [K10232]
  IM660_18970: sugar ABC transporter permease [K10233]
  IM660_18965: carbohydrate ABC transporter permease [K10234]
  IM660_13270: extracellular solute-binding protein [K17241]
  IM660_13265: sugar ABC transporter permease [K17242]
  IM660_13260: carbohydrate ABC transporter permease [K17243]
  IM660_14770: extracellular solute-binding protein [K17318]
  IM660_18015: extracellular solute-binding protein [K17318]
  IM660_18490: extracellular solute-binding protein [K17318]
  IM660_00320: extracellular solute-binding protein [K17318]
  IM660_00730: extracellular solute-binding protein [K17318]
  IM660_00815: extracellular solute-binding protein [K17318]
  IM660_01560: ABC transporter substrate-binding protein [K17318]
  IM660_03565: extracellular solute-binding protein [K17318]
  IM660_04900: hypothetical protein [K17318]
  IM660_17785: extracellular solute-binding protein [K17318]
  IM660_14750: sugar ABC transporter permease [K17319]
  IM660_17775: sugar ABC transporter permease [K17319]
  IM660_18005: sugar ABC transporter permease [K17319]
  IM660_18500: sugar ABC transporter permease [K17319]
  IM660_00340: sugar ABC transporter permease [K17319]
  IM660_00720: sugar ABC transporter permease [K17319]
  IM660_00820: sugar ABC transporter permease [K17319]
  IM660_01550: sugar ABC transporter permease [K17319]
  IM660_03555: sugar ABC transporter permease [K17319]
  IM660_04920: sugar ABC transporter permease [K17319]
  IM660_14755: carbohydrate ABC transporter permease [K17320]
  IM660_17780: carbohydrate ABC transporter permease [K17320]
  IM660_18010: carbohydrate ABC transporter permease [K17320]
  IM660_00345: carbohydrate ABC transporter permease [K17320]
  IM660_00725: carbohydrate ABC transporter permease [K17320]
  IM660_00825: carbohydrate ABC transporter permease [K17320]
  IM660_01555: carbohydrate ABC transporter permease [K17320]
  IM660_03560: carbohydrate ABC transporter permease [K17320]
  IM660_04925: carbohydrate ABC transporter permease [K17320]
  IM660_18495: carbohydrate ABC transporter permease [K17320]
  ngcE (IM660_09035): carbohydrate ABC transporter, N-acetylglucosamine/diacetylchitobiose-binding protein [K10200]
  IM660_09040: sugar ABC transporter permease [K10201]
  IM660_09045: carbohydrate ABC transporter permease [K10202]
  IM660_02830: extracellular solute-binding protein [K10240]
  IM660_02825: sugar ABC transporter permease [K10241]
  IM660_02820: carbohydrate ABC transporter permease [K10242]
  IM660_14810: extracellular solute-binding protein [K17244]
  IM660_14805: sugar ABC transporter permease [K17245]
  IM660_14800: carbohydrate ABC transporter permease [K17246]
  IM660_18300: sugar-binding protein [K10546]
  IM660_18310: sugar ABC transporter permease [K10547]
  IM660_18305: ATP-binding cassette domain-containing protein [K10548; EC 7.5.2.-]
  IM660_05520: BMP family ABC transporter substrate-binding protein [K07335]
  IM660_05530: ABC transporter permease [K23535]
  IM660_05535: ABC transporter permease [K23536]
  IM660_05525: ABC transporter ATP-binding protein [K23537]
  IM660_00550: substrate-binding domain-containing protein [K10439]
  IM660_00545: ABC transporter permease [K10440]
  IM660_00540: sugar ABC transporter ATP-binding protein [K10441; EC 7.5.2.7]
  IM660_18320: sugar ABC transporter ATP-binding protein [K10545; EC 7.5.2.10]
  IM660_09385: extracellular solute-binding protein [K05813]
  IM660_09395: sugar ABC transporter permease [K05814]
  IM660_09390: carbohydrate ABC transporter permease [K05815]
  pstS (IM660_16345): phosphate ABC transporter substrate-binding protein PstS [K02040]
  IM660_05345: substrate-binding domain-containing protein [K02040]
  pstC (IM660_16340): phosphate ABC transporter permease subunit PstC [K02037]
  pstA (IM660_16335): phosphate ABC transporter permease PstA [K02038]
  IM660_16330: phosphate ABC transporter ATP-binding protein [K02036; EC 7.3.2.1]
  phnD (IM660_00695): phosphate/phosphite/phosphonate ABC transporter substrate-binding protein [K02044]
  phnD (IM660_06550): phosphate/phosphite/phosphonate ABC transporter substrate-binding protein [K02044]
  phnE (IM660_00705): phosphonate ABC transporter, permease protein PhnE [K02042]
  phnE (IM660_00710): phosphonate ABC transporter, permease protein PhnE [K02042]
  phnE (IM660_06560): phosphonate ABC transporter, permease protein PhnE [K02042]
  phnE (IM660_06565): phosphonate ABC transporter, permease protein PhnE [K02042]
  phnC (IM660_00700): phosphonate ABC transporter ATP-binding protein [K02041; EC 7.3.2.2]
  phnC (IM660_06555): phosphonate ABC transporter ATP-binding protein [K02041; EC 7.3.2.2]
  IM660_07750: glutamate ABC transporter substrate-binding protein [K10005]
  IM660_07745: amino acid ABC transporter permease [K10006]
  IM660_07740: amino acid ABC transporter permease [K10007]
  IM660_07755: amino acid ABC transporter ATP-binding protein [K10008; EC 7.4.2.1]
  IM660_06030: methionine ABC transporter substrate-binding protein [K02073]
  IM660_06040: ABC transporter permease [K02072]
  IM660_06035: ATP-binding cassette domain-containing protein [K02071]
  IM660_17355: peptide ABC transporter substrate-binding protein [K15580]
  IM660_17350: ABC transporter permease [K15581]
  IM660_17345: ABC transporter permease [K15582]
  IM660_14480: ABC transporter family substrate-binding protein [K13889]
  IM660_14475: ABC transporter permease subunit [K13890]
  IM660_14470: ABC transporter permease [K13891]
  IM660_11425: iron-siderophore ABC transporter substrate-binding protein [K25286]
  IM660_11420: iron ABC transporter permease [K23186]
  IM660_11415: iron chelate uptake ABC transporter family permease subunit [K23187]
  IM660_11410: ABC transporter ATP-binding protein [K23188; EC 7.2.2.17, 7.2.2.-]
  IM660_19615: iron-siderophore ABC transporter substrate-binding protein [K23227]
  IM660_19610: iron ABC transporter permease [K23228]
  IM660_19620: ABC transporter ATP-binding protein [K10829; EC 7.2.2.16]
  IM660_16810: zinc ABC transporter substrate-binding protein [K09815]
  IM660_10885: zinc ABC transporter substrate-binding protein [K09815]
  IM660_10895: metal ABC transporter permease [K09816]
  IM660_10890: ATP-binding cassette domain-containing protein [K09817; EC 7.2.2.20]
  IM660_19420: zinc ABC transporter substrate-binding protein [K11707]
  IM660_19430: metal ABC transporter permease [K11708]
  IM660_19435: metal ABC transporter permease [K11709]
  IM660_19425: metal ABC transporter ATP-binding protein [K11710; EC 7.2.2.5]
  IM660_00845: biotin transporter BioY [K03523]
  IM660_04295: energy-coupling factor transporter transmembrane protein EcfT [K16785]
  IM660_13085: energy-coupling factor transporter transmembrane protein EcfT [K16785]
  IM660_14000: ABC transporter permease [K09692]
  IM660_00200: ABC transporter permease [K09694]
  IM660_00205: ABC transporter permease [K09694]
  IM660_00195: ABC transporter ATP-binding protein [K09695]
  IM660_06320: ABC transporter permease [K09811]
  ftsE (IM660_06315): cell division ATP-binding protein FtsE [K09812]
  IM660_08510: ABC transporter ATP-binding protein [K18887]
  IM660_08515: ABC transporter ATP-binding protein [K18888]
  cydC (IM660_12270): thiol reductant ABC exporter subunit CydC [K16012]
  IM660_19270: ABC transporter ATP-binding protein [K16013]
  cydD (IM660_12265): thiol reductant ABC exporter subunit CydD [K16013]

The pathway described above: ABC transporters - Ruania alkalisoli
KEGG pathway halt02010
Class: Environmental Information Processing > Membrane transport
